AGORA2 Enterococcus asini ATCC 700915: Propanoate metabolism
Organism: Enterococcus asini ATCC 700915
7 reactions and 8 genes.

1. 2-Hydroxybutyrate:NAD+ Oxidoreductase (2HBO), EC 1.1.1.27
   2-Hydroxybutyrate + Nicotinamide adenine dinucleotide ⇌ 2-Oxobutanoate + proton + Nicotinamide adenine dinucleotide - reduced  (cytosol)
   Genes: g.30358.CDS.950 or g.30358.CDS.1110

2. 2-Oxobutanoate formate lyase (OBTFL), EC 2.3.1.54
   2-Oxobutanoate + Coenzyme A → Formate + Propanoyl-CoA  (cytosol)
   Genes: g.30358.CDS.646 or g.30358.CDS.1708

3. Phosphate acetyltransferase (PTA2), EC 2.3.1.8
   hydrogenphosphate + Propanoyl-CoA → Coenzyme A + Propanoyl phosphate  (cytosol)
   Genes: g.30358.CDS.494

4. Propionate kinase (PPAKr), EC 2.7.2.1
   ADP + Propanoyl phosphate ⇌ ATP + Propionate  (cytosol)
   Genes: g.30358.CDS.66

5. S 2 Methyl 3 oxopropanoyl CoA pyruvate carboxyltransferase (PYRCT)
   (S)-methylmalonyl-CoA(5-) + Pyruvate ⇌ Oxaloacetate + Propanoyl-CoA  (cytosol)
   Genes: g.30358.CDS.2214

6. Malonyl CoA pyruvate carboxytransferase (MALCOAPYRCT)
   Malonyl-CoA + Pyruvate ⇌ Acetyl-CoA + Oxaloacetate  (cytosol)
   Genes: g.30358.CDS.2214

7. 3-Oxopropanoate:NADP+ oxidoreductase (decarboxylating, CoA-acetylating) (MMSAD5)
   Coenzyme A + 3-oxopropanoate + Nicotinamide adenine dinucleotide phosphate ⇌ proton + Malonyl-CoA + Nicotinamide adenine dinucleotide phosphate - reduced  (cytosol)
   Genes: g.30358.CDS.614